1-deoxy-D-xylulose 5-phosphate biosynthesis in Micromonospora pallida

Class: Metabolic intermediate biosynthesis. Proteins placed by automatic annotation (unreviewed entries).

Sub-pathway: 1-deoxy-D-xylulose 5-phosphate from D-glyceraldehyde 3-phosphate and pyruvate
Step 1 of 1: 1-deoxy-D-xylulose-5-phosphate synthase (EC 2.2.1.7). Genes: dxs (GA0074692_3476, A0A1C6SU29)
  D-glyceraldehyde 3-phosphate + pyruvate + H(+) = 1-deoxy-D-xylulose 5-phosphate + CO2 [RHEA:12605]
